Pathway: Aminobenzoate degradation - Aeromicrobium senzhongii
KEGG pathway asez00627
Organism: Aeromicrobium senzhongii (Prokaryotes > Bacteria > Actinomycetota > Aeromicrobium)
Projected from a reference pathway through KEGG orthologs, so not all of it need apply to this organism.
Class: Metabolism > Xenobiotics biodegradation and metabolism

[Reactions]
- Benzoyl phosphate => Benzoate. Benzoyl phosphate + H2O <=> Benzoate + Orthophosphate (R01421, EC 3.6.1.7). Catalysed by acylphosphatase: H9L21_04255.
- Crotonoyl-CoA => (S)-3-Hydroxybutanoyl-CoA. (S)-3-Hydroxybutanoyl-CoA <=> Crotonoyl-CoA + H2O (R03026, EC 4.2.1.17). Catalysed by enoyl-CoA hydratase: H9L21_14180, H9L21_10300.
- Thiobenzamide => Thiobenzamide S-oxide. Thiobenzamide + Oxygen + NADPH + H+ <=> Thiobenzamide S-oxide + NADP+ + H2O (R07836, EC 1.14.13.-). Catalysed by monooxygenase: H9L21_13720, H9L21_12050.
- Thiobenzamide S-oxide => Thiobenzamide S,S-dioxide. Thiobenzamide S-oxide + NADPH + H+ + Oxygen <=> Thiobenzamide S,S-dioxide + NADP+ + H2O (R07837, EC 1.14.13.-). Catalysed by monooxygenase: H9L21_13720, H9L21_12050.
- Benzamide => Benzoate. Benzamide + H2O <=> Benzoate + Ammonia (R05590, EC 3.5.1.4). Catalysed by amidase: H9L21_13990, H9L21_04715, H9L21_05260.
